Organism: Brachypodium distachyon
Source: MapMan bin assignment (PLAZA 5.0)

Genes assigned to this bin (1):
- LOC100829990 (protein NRT1/ PTR FAMILY 4.6)

MapMan bin: Phytohormone action > abscisic acid > transport > abscisic acid transporter (AIT)
Identifier: 11.1.4.1
Parent bin: Phytohormone action > abscisic acid > transport
